Organism: Anthoceros agrestis
Source: MapMan bin assignment (PLAZA 5.0)

Genes assigned to this bin (1):
- AagrBONN_evm.TU.Sc2ySwM_344.1093

MapMan bin: RNA processing > RNA modification > N6-threonylcarbamoylation > tRNA adenine-N6-methyltransferase
Identifier: 16.5.2.4
Parent bin: RNA processing > RNA modification > N6-threonylcarbamoylation
